Tetrahydrofolate interconversion in Kaistella carnis

Class: One-carbon metabolism. Proteins placed by automatic annotation (unreviewed entries).

Member: glycine hydroxymethyltransferase (EC 2.1.2.1). Genes: glyA (EIB73_13395, A0A3G8Y0H2)
  (6R)-5,10-methylene-5,6,7,8-tetrahydrofolate + glycine + H2O = (6S)-5,6,7,8-tetrahydrofolate + L-serine [RHEA:15481]
Member: methenyltetrahydrofolate cyclohydrolase (EC 3.5.4.9); methylenetetrahydrofolate dehydrogenase (NADP(+)) (EC 1.5.1.5). Genes: folD (EIB73_11320, A0A3G8XKU9)
  (6R)-5,10-methenyltetrahydrofolate + H2O = (6R)-10-formyltetrahydrofolate + H(+) [RHEA:23700]
  (6R)-5,10-methylene-5,6,7,8-tetrahydrofolate + NADP(+) = (6R)-5,10-methenyltetrahydrofolate + NADPH [RHEA:22812]
